Drug metabolism - other enzymes in Drosophila yakuba
Subsystem of Path2Models BMID000000140701, a genome-scale metabolic model of Drosophila yakuba. It holds 12 reactions and 46 genes.
The model assigns no subsystems; reactions are grouped by the KEGG pathway of their KEGG reaction, so a group may be only a fragment of its pathway. Arrows are two-way because the pipeline did not curate directions.

reaction | equation | compartment | EC | gene rule | PMID
MNXR60707_i: inosine triphosphate pyrophosphatase | H2O + 6-Thioinosine-5'-triphosphate <=> H(+) + diphosphate(3-) + 6-Thioinosine 5'-monophosphate | intracellular | 3.6.1.19 | LOC6527607 [Dyak_GE18710] | -
MNXR45966_i: 6-thioinosine 5'-monophosphate:NAD+ oxidoreductase | H2O + NAD(+) + 6-Thioinosine 5'-monophosphate <=> H(+) + NADH(2-) + 6-Thioxanthine 5'-monophosphate | intracellular | 1.1.1.205 | ras [Dyak_GE17853] | -
MNXR60708_i: 6-thioxanthine 5'-monophosphate:L-glutamine amido-ligase (AMP-forming) | H2O + ATP + L-glutamine zwitterion + 6-Thioxanthine 5'-monophosphate <=> 2 H(+) + diphosphate(3-) + AMP + L-glutamate + 6-Thioguanosine monophosphate | intracellular | 6.3.5.2 | bur [Dyak_GE12995] | -
MNXR12879_i: 6-mercaptopurin:oxygen oxidoreductase | 2 hydrogen peroxide + 6-Thiourate <=> purine-6-thiol + 2 H2O + 2 dioxygen | intracellular | 1.17.3.2 | ry [Dyak_GE26236] or AOX4 [Dyak_GE26365] or AOX1 [Dyak_GE26368] | -
MNXR60700_i: 5-fluorouridine:phosphate alpha-D-ribosyltransferase | 5-fluorouridine + phosphate <=> alpha-D-ribose 1-phosphate(2-) + 5-FU | intracellular | 2.4.2.3 | LOC6538335 [Dyak_GE10606] or LOC6531744 [Dyak_GE11621] or LOC6526659 [Dyak_GE14961] | -
MNXR57739_i: 5,6-dihydro-5-fluorouracil:NADP+ 5-oxidoreductase | H(+) + NADPH + 5-FU <=> NADP(+) + 5,6-Dihydro-5-fluorouracil | intracellular | 1.3.1.1, 1.3.1.2 | su(r) [Dyak_GE17405] | -
MNXR45956_i: 5,6-dihydro-5-fluorouracil amidohydrolase | H2O + 5,6-Dihydro-5-fluorouracil <=> H(+) + 2-Fluoro-3-ureidopropionic acid | intracellular | 3.5.2.2 | CRMP [Dyak_GE10139] | -
MNXR60699_i: alpha-fluoro-beta-ureidopropionic acid amidohydrolase | 2 H(+) + H2O + 2-Fluoro-3-ureidopropionic acid <=> alpha-Fluoro-beta-alanine + CO(2) + NH4(+) | intracellular | 3.5.1.6 | Dyak_GE11136 or LOC6536021 [Dyak_GE25776] | -
MNXR17923_i: 5'-deoxy-5-fluorocytidine aminohydrolase | H(+) + H2O + 5'-Deoxy-5-fluorocytidine <=> NH4(+) + 5'-Deoxy-5-fluorouridine | intracellular | 3.5.4.5 | LOC6527674 [Dyak_GE18745] or LOC6527675 [Dyak_GE18746] or LOC6527676 [Dyak_GE18747] | -
MNXR60701_i: ATP:5-fluorouridine 5'-phosphotransferase | ATP + 5-fluorouridine <=> ADP + 5-Fluorouridine monophosphate | intracellular | 2.7.1.48 | l(2)k01209 [Dyak_GE11659] or Uck [Dyak_GE23468] | -
MNXR60717_i: R08259 | H(+) + UDP + SN-38G <=> SN-38 + UDP-alpha-D-glucuronate(3-) | intracellular | 2.4.1.17 | Ugt317A1 [Dyak_GE11852] or Ugt37A1 [Dyak_GE12597] or Ugt37C2 [Dyak_GE12767] or Ugt37E1 [Dyak_GE12768] or Ugt37D1 [Dyak_GE12769] or Ugt301D1 [Dyak_GE13191] or Ugt36D1 [Dyak_GE13209] or Ugt49C1 [Dyak_GE13731] or LOC6530665 [Dyak_GE13732] or LOC6530668 [Dyak_GE13734] or Ugt37B1 [Dyak_GE13736] or Ugt37C1 [Dyak_GE14033] or Ugt307A1 [Dyak_GE14406] or Ugt316A1 [Dyak_GE22527] or Ugt35D1 [Dyak_GE23318] or Ugt37A3 [Dyak_GE24489] or Ugt304A1 [Dyak_GE24642] or Ugt35A1 [Dyak_GE24644] or Ugt35B1 [Dyak_GE24645] or Ugt35E2 [Dyak_GE24646] or Ugt35E1 [Dyak_GE24647] or Ugt302K1 [Dyak_GE24648] or Ugt35C1 [Dyak_GE24650] or Ugt49B2 [Dyak_GE24978] or Ugt303A1 [Dyak_GE26074] or Dyak_GE26221 | -
MNXR17956_i: SN38 glucuronide glucuronosohydrolase | H2O + SN-38G <=> D-glucopyranuronate + SN-38 | intracellular | 3.2.1.31 | LOC6530986 [Dyak_GE13860] or LOC6539047 [Dyak_GE23298] | -